Organism: Neokomagataea tanensis. Proteins placed by automatic annotation (unreviewed entries).

Member: phosphogluconate dehydratase (EC 4.2.1.12). Genes: edd (D5366_06940, A0A4Y6V4J3)
  6-phospho-D-gluconate = 2-dehydro-3-deoxy-6-phospho-D-gluconate + H2O [RHEA:17277]

Pathway: Entner-Doudoroff pathway (carbohydrate metabolism) in Neokomagataea tanensis.
